Urate degradation in Halomonas fontilapidosi

Class: Purine metabolism. Proteins placed by automatic annotation (unreviewed entries).

Sub-pathway: (S)-allantoin from urate
Step 3 of 3: 2-oxo-4-hydroxy-4-carboxy-5-ureidoimidazoline decarboxylase (EC 4.1.1.97). Genes: FHR95_002703 (A0A7W5DM77)
  5-hydroxy-2-oxo-4-ureido-2,5-dihydro-1H-imidazole-5-carboxylate + H(+) = (S)-allantoin + CO2 [RHEA:26301]
